Pathway: Protein export - Leucobacter tenebrionis
KEGG pathway ltn03060
Organism: Leucobacter tenebrionis (Prokaryotes > Bacteria > Actinomycetota > Leucobacter)
Projected from a reference pathway through KEGG orthologs, so not all of it need apply to this organism.
Class: Genetic Information Processing > Folding, sorting and degradation

The protein export is the active transport of proteins from the cytoplasm to the exterior of the cell, or to the periplasmic compartment in Gram-negative bacteria. The sec dependent pathway is the general protein export system that transports newly synthesized proteins into or across the cell membrane. The translocation channel is formed from a conserved trimeric membrane protein complex, called the Sec61/SecY complex. The twin-arginine translocation (Tat) pathway is another protein transport system that transports folded proteins in bacteria, archaea, and chloroplasts. Many Tat systems comprise three functionally different membrane proteins, TatA, TatB, and TatC, but TatA and TatE seem to have overlapping functions, with TatA having by far the more important role.

## Genes
secY (KVY00_04840): preprotein translocase subunit SecY [K03076]
secE (KVY00_10935): preprotein translocase subunit SecE [K03073]
secG (KVY00_00735): preprotein translocase subunit SecG [K03075]
secD (KVY00_01735): protein translocase subunit SecD [K03072]
secF (KVY00_01730): protein translocase subunit SecF [K03074]
yajC (KVY00_01740): preprotein translocase subunit YajC [K03210]
yidC (KVY00_09310): membrane protein insertase YidC [K03217]
KVY00_13340: YidC/Oxa1 family membrane protein insertase [K03217]
secA (KVY00_05940): preprotein translocase subunit SecA [K03070; EC 7.4.2.8]
ffh (KVY00_02165): signal recognition particle protein [K03106; EC 3.6.5.4]
ftsY (KVY00_02175): signal recognition particle-docking protein FtsY [K03110]
KVY00_06160: twin-arginine translocase TatA/TatE family subunit [K03116]
KVY00_06165: twin-arginine translocase TatA/TatE family subunit [K03116]
KVY00_03435: twin-arginine translocase TatA/TatE family subunit [K03117]
tatC (KVY00_00420): twin-arginine translocase subunit TatC [K03118]
lepB (KVY00_02460): signal peptidase I [K03100; EC 3.4.21.89]
lepB (KVY00_06405): signal peptidase I [K03100; EC 3.4.21.89]
KVY00_12190: signal peptidase II [K03101; EC 3.4.23.36]
lspA (KVY00_15315): signal peptidase II [K03101; EC 3.4.23.36]
KVY00_08005: signal peptidase I [K13280; EC 3.4.21.89]
